Cysteine and methionine metabolism - Saccharobesus litoralis
KEGG pathway cate00270
Organism: Saccharobesus litoralis (Prokaryotes > Bacteria > other Gammaproteobacteria > Saccharobesus)
Derived from the reference map by orthology, which does not show that the pathway is active here.
Class: Metabolism > Amino acid metabolism

Cysteine and methionine are sulfur-containing amino acids. Cysteine is synthesized from serine through different pathways in different organism groups. In bacteria and plants, cysteine is converted from serine (via acetylserine) by transfer of hydrogen sulfide. In animals, methionine-derived homocysteine is used as sulfur source and its condensation product with serine (cystathionine) is converted to cysteine. Cysteine is metabolized to pyruvate in multiple routes. Methionine is an essential amino acid, which animals cannot synthesize. In bacteria and plants, methionine is synthesized from aspartate. S-Adenosylmethionine (SAM), synthesized from methionine and ATP, is a methyl group donor in many important transfer reactions including DNA methylation for regulation of gene expression. SAM may also be used to regenerate methionine in the methionine salvage pathway.

Methionine biosynthesis, aspartate => homoserine => methionine (module M00017, complete in this genome):
1) L-Aspartate => 4-Phospho-L-aspartate. ATP + L-Aspartate <=> ADP + 4-Phospho-L-aspartate (R00480, EC 2.7.2.4). Catalysed by aspartate kinase: C2869_00265, C2869_01065; bifunctional aspartokinase / homoserine dehydrogenase 1: C2869_12580.
2) 4-Phospho-L-aspartate => L-Aspartate 4-semialdehyde. L-Aspartate 4-semialdehyde + Orthophosphate + NADP+ <=> 4-Phospho-L-aspartate + NADPH + H+ (R02291, EC 1.2.1.11). Catalysed by aspartate-semialdehyde dehydrogenase: C2869_17320, asd (C2869_14045).
3) L-Aspartate 4-semialdehyde <=> L-Homoserine. L-Homoserine + NAD+ <=> L-Aspartate 4-semialdehyde + NADH + H+ (R01773, EC 1.1.1.3). Catalysed by bifunctional aspartokinase / homoserine dehydrogenase 1: C2869_12580. Alternatively: L-Homoserine + NADP+ <=> L-Aspartate 4-semialdehyde + NADPH + H+ (R01775, EC 1.1.1.3). Catalysed by bifunctional aspartokinase / homoserine dehydrogenase 1: C2869_12580.
4) L-Homoserine <=> O-Succinyl-L-homoserine. Succinyl-CoA + L-Homoserine <=> CoA + O-Succinyl-L-homoserine (R01777, EC 2.3.1.46). Catalysed by homoserine O-succinyltransferase/O-acetyltransferase: C2869_01305.
5) O-Succinyl-L-homoserine => L-Cystathionine. O-Succinyl-L-homoserine + L-Cysteine <=> L-Cystathionine + Succinate (R03260, EC 2.5.1.48). Catalysed by cystathionine gamma-synthase: metB (C2869_08585).
6) From the product of step 3: L-Homoserine => O-Phospho-L-homoserine. ATP + L-Homoserine <=> ADP + O-Phospho-L-homoserine (R01771, EC 2.7.1.39). Catalysed by homoserine kinase: C2869_12585.
7) O-Phospho-L-homoserine => L-Cystathionine. Reaction R13363. No gene is listed for this step.
8) L-Cystathionine => L-Homocysteine. L-Cystathionine + H2O <=> L-Homocysteine + Ammonia + Pyruvate (R01286, EC 4.4.1.13). Catalysed by cysteine-S-conjugate beta-lyase: C2869_02365.
9) L-Homocysteine => L-Methionine. 5-Methyltetrahydrofolate + L-Homocysteine <=> Tetrahydrofolate + L-Methionine (R00946, EC 2.1.1.13). Catalysed by 5-methyltetrahydrofolate--homocysteine methyltransferase: C2869_01290. Alternatively: 5-Methyltetrahydropteroyltri-L-glutamate + L-Homocysteine <=> Tetrahydropteroyltri-L-glutamate + L-Methionine (R04405, EC 2.1.1.14). Catalysed by 5-methyltetrahydropteroyltriglutamate--homocysteine methyltransferase: C2869_03360.

Cysteine biosynthesis, serine => cysteine (module M00021, complete in this genome):
1) L-Serine <=> O-Acetyl-L-serine. L-Serine + Acetyl-CoA <=> O-Acetyl-L-serine + CoA (R00586, EC 2.3.1.30). Catalysed by serine O-acetyltransferase: cysE (C2869_13970).
2) O-Acetyl-L-serine + Hydrogen sulfide => L-Cysteine. O-Acetyl-L-serine + Hydrogen sulfide <=> L-Cysteine + Acetate (R00897, EC 2.5.1.47). Catalysed by cysteine synthase: cysK (C2869_05545).

Methionine degradation (module M00035, partly present):
1) L-Methionine => S-Adenosyl-L-methionine. Orthophosphate + Diphosphate + S-Adenosyl-L-methionine <=> ATP + L-Methionine + H2O (R00177, EC 2.5.1.6). Catalysed by S-adenosylmethionine synthetase: C2869_10670.
2) S-Adenosyl-L-methionine => S-Adenosyl-L-homocysteine. Reaction R04858. No gene is listed for this step.
3) S-Adenosyl-L-homocysteine => L-Homocysteine. S-Adenosyl-L-homocysteine + H2O <=> Adenosine + L-Homocysteine (R00192, EC 3.13.2.1). Catalysed by adenosylhomocysteinase: C2869_19180.
4) L-Serine + L-Homocysteine => L-Cystathionine. Reaction R01290. No gene is listed for this step.

Further reactions:
- S-Adenosyl-L-methionine => S-Adenosylmethioninamine. S-Adenosyl-L-methionine + H+ <=> S-Adenosylmethioninamine + CO2 (R00178, EC 4.1.1.50). Catalysed by S-adenosylmethionine decarboxylase: C2869_19085.
- S-Adenosylmethioninamine => 5'-Methylthioadenosine. S-Adenosylmethioninamine + Putrescine <=> 5'-Methylthioadenosine + Spermidine (R01920, EC 2.5.1.16). Catalysed by spermidine synthase: C2869_10260, C2869_10285.
- 5'-Methylthioadenosine => 5-Methylthio-D-ribose. 5'-Methylthioadenosine + H2O <=> Adenine + 5-Methylthio-D-ribose (R01401, EC 3.2.2.9). Catalysed by adenosylhomocysteine nucleosidase: C2869_19160.
- 5'-Methylthioadenosine => S-Methyl-5-thio-D-ribose 1-phosphate. 5'-Methylthioadenosine + Orthophosphate <=> Adenine + S-Methyl-5-thio-D-ribose 1-phosphate (R01402, EC 2.4.2.28). Catalysed by purine-nucleoside/S-methyl-5'-thioadenosine phosphorylase / adenosine deaminase: pgeF (C2869_13025).
- 1,2-Dihydroxy-5-(methylthio)pent-1-en-3-one => 4-Methylthio-2-oxobutanoic acid. 1,2-Dihydroxy-5-(methylthio)pent-1-en-3-one + Oxygen <=> 4-Methylthio-2-oxobutanoic acid + Formate (R07364, EC 1.13.11.54). Catalysed by 1,2-dihydroxy-3-keto-5-methylthiopentene dioxygenase: C2869_20160.
- S-Adenosyl-L-homocysteine => S-Ribosyl-L-homocysteine. S-Adenosyl-L-homocysteine + H2O <=> S-Ribosyl-L-homocysteine + Adenine (R00194, EC 3.2.2.9). Catalysed by adenosylhomocysteine nucleosidase: C2869_19160.
- Methanethiol => L-Methionine. O-Acetyl-L-homoserine + Methanethiol <=> L-Methionine + Acetate (R00651, EC 2.5.1.49). Catalysed by O-acetylhomoserine (thiol)-lyase: C2869_12415.
- 1,2-Dihydroxy-5-(methylthio)pent-1-en-3-one => 3-(Methylthio)propanoate. 1,2-Dihydroxy-5-(methylthio)pent-1-en-3-one + Oxygen <=> 3-(Methylthio)propanoate + Formate + CO (R07363, EC 1.13.11.53). Catalysed by 1,2-dihydroxy-3-keto-5-methylthiopentene dioxygenase: C2869_20160.
- L-Homoserine => O-Acetyl-L-homoserine. Acetyl-CoA + L-Homoserine <=> CoA + O-Acetyl-L-homoserine (R01776, EC 2.3.1.31). Catalysed by homoserine O-succinyltransferase/O-acetyltransferase: C2869_01305.
- O-Acetyl-L-homoserine => L-Homocysteine. O-Acetyl-L-homoserine + Hydrogen sulfide <=> L-Homocysteine + Acetate (R01287, EC 2.5.1.49). Catalysed by O-acetylhomoserine (thiol)-lyase: C2869_12415.
- O-Acetyl-L-homoserine => L-Homocysteine. O-Acetyl-L-homoserine + Thiosulfate + Thioredoxin + H+ <=> L-Homocysteine + Sulfite + Thioredoxin disulfide + Acetate (R02026). Catalysed by cystathionine gamma-synthase: metB; O-acetylhomoserine (thiol)-lyase: C2869_12415.
- O-Acetyl-L-homoserine => L-Cystathionine. O-Acetyl-L-homoserine + L-Cysteine <=> L-Cystathionine + Acetate (R03217, EC 2.5.1.48). Catalysed by cystathionine gamma-synthase: metB.
- O-Succinyl-L-homoserine => 2-Oxobutanoate. O-Succinyl-L-homoserine + H2O <=> 2-Oxobutanoate + Succinate + Ammonia (R00999, EC 2.5.1.48). Catalysed by cystathionine gamma-synthase: metB.
- 2-Oxobutanoate <=> (S)-2-Aminobutanoate. (S)-2-Aminobutanoate + 2-Oxoglutarate <=> 2-Oxobutanoate + L-Glutamate (R10991, EC 2.6.1.42). Catalysed by branched-chain amino acid aminotransferase: C2869_21560.
- (S)-2-Aminobutanoate => gamma-L-Glutamyl-L-2-aminobutyrate. ATP + L-Glutamate + (S)-2-Aminobutanoate <=> ADP + Orthophosphate + gamma-L-Glutamyl-L-2-aminobutyrate (R10993, EC 6.3.2.2). Catalysed by glutamate---cysteine ligase: C2869_16085.
- gamma-L-Glutamyl-L-2-aminobutyrate => Ophthalmate. ATP + gamma-L-Glutamyl-L-2-aminobutyrate + Glycine <=> ADP + Orthophosphate + Ophthalmate (R10994, EC 6.3.2.3). Catalysed by glutathione synthase: C2869_12990.
- O-Succinyl-L-homoserine => L-Homocysteine. O-Succinyl-L-homoserine + Hydrogen sulfide <=> L-Homocysteine + Succinate (R01288, EC 2.5.1.48). Catalysed by cystathionine gamma-synthase: metB.
- L-Cysteine <=> Pyruvate. L-Cysteine + H2O <=> Hydrogen sulfide + Pyruvate + Ammonia (R00782, EC 4.4.1.13). Catalysed by cysteine-S-conjugate beta-lyase: C2869_02365.
- 3-Sulfino-L-alanine => 3-Sulfinylpyruvate. 3-Sulfino-L-alanine + 2-Oxoglutarate <=> 3-Sulfinylpyruvate + L-Glutamate (R02619, EC 2.6.1.1). Catalysed by aspartate aminotransferase: C2869_12465.
- L-Cysteine <=> Mercaptopyruvate. L-Cysteine + 2-Oxoglutarate <=> Mercaptopyruvate + Glutamate (R00896, EC 2.6.1.1). Catalysed by aspartate aminotransferase: C2869_12465.
- L-Cysteate <=> 3-Sulfopyruvate. L-Cysteate + 2-Oxoglutarate <=> 3-Sulfopyruvate + L-Glutamate (R02433, EC 2.6.1.1). Catalysed by aspartate aminotransferase: C2869_12465.
- L-Cystine => Thiocysteine. L-Cystine + H2O <=> Pyruvate + Ammonia + Thiocysteine (R02408, EC 4.4.1.13). Catalysed by cysteine-S-conjugate beta-lyase: C2869_02365.
- O-Phospho-L-serine <=> 3-Phosphonooxypyruvate. O-Phospho-L-serine + 2-Oxoglutarate <=> 3-Phosphonooxypyruvate + L-Glutamate (R04173, EC 2.6.1.52). Catalysed by phosphoserine aminotransferase: C2869_14180, C2869_05615.
- 3-Phosphonooxypyruvate <=> 3-Phospho-D-glycerate. 3-Phospho-D-glycerate + NAD+ <=> 3-Phosphonooxypyruvate + NADH + H+ (R01513, EC 1.1.1.95). Catalysed by D-3-phosphoglycerate dehydrogenase / 2-oxoglutarate reductase: C2869_11280, C2869_14185.
- O-Phospho-L-serine => L-Cysteine. O-Phospho-L-serine + Hydrogen sulfide <=> L-Cysteine + Orthophosphate (R07274, EC 2.5.1.47). Catalysed by cysteine synthase: cysK.
- 1-Aminocyclopropane-1-carboxylate => 2-Oxobutanoate. 1-Aminocyclopropane-1-carboxylate + H2O <=> 2-Oxobutanoate + Ammonia (R00997, EC 3.5.99.7). Catalysed by 1-aminocyclopropane-1-carboxylate deaminase: C2869_21540.
- (2R)-3-Sulfolactate <=> 3-Sulfopyruvate. (2R)-3-Sulfolactate + NAD+ <=> 3-Sulfopyruvate + NADH + H+ (R07136, EC 1.1.1.37). Catalysed by malate dehydrogenase: C2869_20860.

Modules complete in this genome:
- Cysteine biosynthesis, serine => cysteine (M00021)
- Methionine biosynthesis, aspartate => homoserine => methionine (M00017)
